A KEGG organism pathway
Organism: Termitidicoccus mucosus (Prokaryotes > Bacteria > Verrucomicrobiota > Termitidicoccus)
Projected from a reference pathway through KEGG orthologs, so not all of it need apply to this organism.

Reaction sequence 1:
(1) alpha-D-Glucose => alpha-D-Glucose 6-phosphate. ATP + alpha-D-Glucose <=> ADP + alpha-D-Glucose 6-phosphate (R01786, EC 2.7.1.2). Catalysed by glucokinase: OH491_08965, OH491_17320. Alternatively: Polyphosphate + alpha-D-Glucose <=> Polyphosphate + alpha-D-Glucose 6-phosphate (R02189, EC 2.7.1.63). Catalysed by polyphosphate glucokinase: OH491_21700.
(2) alpha-D-Glucose 6-phosphate <=> D-Fructose 6-phosphate (R13199, EC 5.3.1.9). Catalysed by glucose-6-phosphate isomerase: OH491_02790; glucose-6-phosphate isomerase, archaeal: OH491_18025, OH491_18045.
(3) D-Fructose 6-phosphate => D-Fructose 1,6-bisphosphate. ATP + D-Fructose 6-phosphate <=> ADP + D-Fructose 1,6-bisphosphate (R00756, EC 2.7.1.11). Catalysed by ATP-dependent phosphofructokinase / diphosphate-dependent phosphofructokinase: OH491_14090.
(4) D-Fructose 1,6-bisphosphate <=> Glycerone phosphate + D-Glyceraldehyde 3-phosphate (R01068, EC 4.1.2.13). Catalysed by fructose-bisphosphate aldolase, class II: OH491_22015.
(5) Glycerone phosphate <=> D-Glyceraldehyde 3-phosphate. D-Glyceraldehyde 3-phosphate <=> Glycerone phosphate (R01015, EC 5.3.1.1). Catalysed by triosephosphate isomerase (TIM): tpiA (OH491_09150).
(6) D-Glyceraldehyde 3-phosphate <=> 3-Phospho-D-glyceroyl phosphate. D-Glyceraldehyde 3-phosphate + Orthophosphate + NAD+ <=> 3-Phospho-D-glyceroyl phosphate + NADH + H+ (R01061, EC 1.2.1.12). Catalysed by glyceraldehyde 3-phosphate dehydrogenase (phosphorylating): gap (OH491_09160).
(7) 3-Phospho-D-glyceroyl phosphate <=> 3-Phospho-D-glycerate. ATP + 3-Phospho-D-glycerate <=> ADP + 3-Phospho-D-glyceroyl phosphate (R01512, EC 2.7.2.3). Catalysed by phosphoglycerate kinase: OH491_09155.
(8) 3-Phospho-D-glycerate <=> 2-Phospho-D-glycerate. 2-Phospho-D-glycerate <=> 3-Phospho-D-glycerate (R01518, EC 5.4.2.12). Catalysed by 2,3-bisphosphoglycerate-independent phosphoglycerate mutase: gpmI (OH491_13110).
(9) 2-Phospho-D-glycerate <=> Phosphoenolpyruvate. 2-Phospho-D-glycerate <=> Phosphoenolpyruvate + H2O (R00658, EC 4.2.1.11). Catalysed by enolase 1/2/3: eno (OH491_13795), eno (OH491_19030).
(10) Phosphoenolpyruvate => Pyruvate. ATP + Pyruvate <=> ADP + Phosphoenolpyruvate (R00200, EC 2.7.1.40). Catalysed by pyruvate kinase: pyk (OH491_08215).

Reaction sequence 2:
(1) Pyruvate + Thiamin diphosphate => 2-(alpha-Hydroxyethyl)thiamine diphosphate. Pyruvate + Thiamin diphosphate <=> 2-(alpha-Hydroxyethyl)thiamine diphosphate + CO2 (R00014, EC 1.2.4.1). Catalysed by pyruvate dehydrogenase E1 component subunit alpha: pdhA (OH491_21920); pyruvate dehydrogenase E1 component subunit beta: OH491_21915.
(2) 2-(alpha-Hydroxyethyl)thiamine diphosphate + Enzyme N6-(lipoyl)lysine <=> [Dihydrolipoyllysine-residue acetyltransferase] S-acetyldihydrolipoyllysine + Thiamin diphosphate (R03270, EC 1.2.4.1). Catalysed by pyruvate dehydrogenase E1 component subunit alpha: pdhA; pyruvate dehydrogenase E1 component subunit beta: OH491_21915.
(3) [Dihydrolipoyllysine-residue acetyltransferase] S-acetyldihydrolipoyllysine <=> Acetyl-CoA + Enzyme N6-(dihydrolipoyl)lysine. Acetyl-CoA + Enzyme N6-(dihydrolipoyl)lysine <=> CoA + [Dihydrolipoyllysine-residue acetyltransferase] S-acetyldihydrolipoyllysine (R02569, EC 2.3.1.12). Catalysed by pyruvate dehydrogenase E2 component (dihydrolipoyllysine-residue acetyltransferase): OH491_21910.
- Alternative to steps 1-3: Pyruvate => Acetyl-CoA. Pyruvate + CoA + NAD+ <=> Acetyl-CoA + CO2 + NADH + H+ (R00209, EC 1.2.1.104). Catalysed by pyruvate dehydrogenase E1 component subunit alpha: pdhA; pyruvate dehydrogenase E1 component subunit beta: OH491_21915; dihydrolipoyl dehydrogenase: lpdA (OH491_09585), lpdA (OH491_10740); pyruvate dehydrogenase E2 component (dihydrolipoyllysine-residue acetyltransferase): OH491_21910. Alternatively: 2 Reduced ferredoxin + Acetyl-CoA + CO2 + 2 H+ <=> 2 Oxidized ferredoxin + Pyruvate + CoA (R01196, EC 1.2.7.1). Catalysed by pyruvate-ferredoxin/flavodoxin oxidoreductase: nifJ (OH491_14995). Alternatively: Pyruvate + CoA + Oxidized flavodoxin <=> Acetyl-CoA + CO2 + Reduced flavodoxin (R10866, EC 1.2.8.1). Catalysed by pyruvate-ferredoxin/flavodoxin oxidoreductase: nifJ.
(4) Enzyme N6-(dihydrolipoyl)lysine <=> Enzyme N6-(lipoyl)lysine. Enzyme N6-(dihydrolipoyl)lysine + NAD+ <=> Enzyme N6-(lipoyl)lysine + NADH + H+ (R07618, EC 1.8.1.4). Catalysed by dihydrolipoyl dehydrogenase: lpdA.

Reaction sequence 3 (genes listed for only part of it):
(1) Oxaloacetate => Phosphoenolpyruvate. GTP + Oxaloacetate <=> GDP + Phosphoenolpyruvate + CO2 (R00431, EC 4.1.1.32). Catalysed by phosphoenolpyruvate carboxykinase (GTP): OH491_13440. Alternatively: ITP + Oxaloacetate <=> IDP + Phosphoenolpyruvate + CO2 (R00726, EC 4.1.1.32). Catalysed by phosphoenolpyruvate carboxykinase (GTP): OH491_13440.
(2) Phosphoenolpyruvate <=> 2-Phospho-D-glycerate. Reaction R00658 (eno), as in step 9 of reaction sequence 1.
(3) 2-Phospho-D-glycerate <=> 3-Phospho-D-glycerate. Reaction R01518 (gpmI), as in step 8 of reaction sequence 1.
(4) 3-Phospho-D-glycerate <=> 3-Phospho-D-glyceroyl phosphate. Reaction R01512 (OH491_09155), as in step 7 of reaction sequence 1.
(5) 3-Phospho-D-glyceroyl phosphate <=> D-Glyceraldehyde 3-phosphate. Reaction R01061 (gap), as in step 6 of reaction sequence 1.
(6) D-Glyceraldehyde 3-phosphate <=> Glycerone phosphate. Reaction R01015 (tpiA), as in step 5 of reaction sequence 1.
(7) Glycerone phosphate + D-Glyceraldehyde 3-phosphate <=> D-Fructose 1,6-bisphosphate. Reaction R01068 (OH491_22015), as in step 4 of reaction sequence 1.
(8) D-Fructose 1,6-bisphosphate => D-Fructose 6-phosphate. Reaction R00762. No gene is listed for this step.

Further reactions:
- alpha-D-Glucose <=> beta-D-Glucose (R01602, EC 5.1.3.3). Catalysed by aldose 1-epimerase: OH491_03480, OH491_05875, OH491_14795, OH491_25705.
- beta-D-Glucose => beta-D-Glucose 6-phosphate. ATP + beta-D-Glucose <=> ADP + beta-D-Glucose 6-phosphate (R01600, EC 2.7.1.2). Catalysed by glucokinase: OH491_08965, OH491_17320.
- beta-D-Glucose => beta-D-Glucose 6-phosphate. Polyphosphate + beta-D-Glucose <=> Polyphosphate + beta-D-Glucose 6-phosphate (R02187, EC 2.7.1.63). Catalysed by polyphosphate glucokinase: OH491_21700.
- alpha-D-Glucose 6-phosphate <=> beta-D-Glucose 6-phosphate (R02739, EC 5.3.1.9). Catalysed by glucose-6-phosphate isomerase: OH491_02790; glucose-6-phosphate isomerase, archaeal: OH491_18025, OH491_18045.
- alpha-D-Glucose 6-phosphate <=> beta-D-Fructose 6-phosphate (R02740, EC 5.3.1.9). Catalysed by glucose-6-phosphate isomerase: OH491_02790; glucose-6-phosphate isomerase, archaeal: OH491_18025, OH491_18045.
- D-Fructose 6-phosphate <=> D-Fructose 1,6-bisphosphate. Diphosphate + D-Fructose 6-phosphate <=> Orthophosphate + D-Fructose 1,6-bisphosphate (R00764, EC 2.7.1.90). Catalysed by diphosphate-dependent phosphofructokinase: OH491_11490; ATP-dependent phosphofructokinase / diphosphate-dependent phosphofructokinase: OH491_14090.
- Pyruvate <=> Phosphoenolpyruvate. ATP + Pyruvate + Orthophosphate <=> AMP + Phosphoenolpyruvate + Diphosphate (R00206, EC 2.7.9.1). Catalysed by pyruvate, orthophosphate dikinase: ppdK (OH491_00475).
- Acetate => Acetyl-CoA. ATP + Acetate + CoA <=> AMP + Diphosphate + Acetyl-CoA (R00235, EC 6.2.1.1). Catalysed by acetyl-CoA synthetase: acs (OH491_06180).
- Ethanol <=> Acetaldehyde. Ethanol + NADP+ <=> Acetaldehyde + NADPH + H+ (R00746, EC 1.1.1.2). Catalysed by alcohol dehydrogenase (NADP+): OH491_22785.
- D-Glucose 1-phosphate <=> alpha-D-Glucose 6-phosphate (R00959, EC 5.4.2.2). Catalysed by phosphoglucomutase: OH491_05510.

Name of this pathway: Glycolysis / Gluconeogenesis - Termitidicoccus mucosus
KEGG pathway tmv00010
Class: Metabolism > Carbohydrate metabolism

Modules complete in this genome:
- Glycolysis, core module involving three-carbon compounds (M00002)
- Glycolysis (Embden-Meyerhof pathway), glucose => pyruvate (M00001)
- Pyruvate oxidation, pyruvate => acetyl-CoA (M00307)
